Organism: Punica granatum
Source: MapMan bin assignment (PLAZA 5.0)

Genes assigned to this bin (6):
PGR042G2286, PGR042G1608, PGR102G1925, PGR031G1943, PGR004G0535, PGR004G1151

MapMan bin: Protein modification > phosphorylation > TKL protein kinase superfamily > protein kinase (LRR-V)
Identifier: 18.4.1.5
Parent bin: Protein modification > phosphorylation > TKL protein kinase superfamily
